MapMan bin: Chromatin organisation > nucleosome remodeling > ISWI chromatin remodeling complexes > ISWI-CDD complex > component DDR
Species: Populus trichocarpa
Database: MapMan bin assignment (PLAZA 5.0)
Identifier: 12.4.2.4.1
Parent bin: Chromatin organisation > nucleosome remodeling > ISWI chromatin remodeling complexes > ISWI-CDD complex

Genes assigned to this bin (6):
LOC7489124, LOC7465401, LOC7483454, LOC7471552, LOC7474852, LOC7462954
